pentose phosphate pathway (non-oxidative branch)

Organism: Musa balbisiana
Source: MbalbisianaCyc enzyme list, placed on PMN pathways by enzyme name (computationally predicted pathway/genome database)

Identifier: NONOXIPENT-PWY
Pathway class: Pentose Phosphate Pathways
Part of: pentose phosphate pathway
Linked pathways: D-ribulose 5-phosphate -> pentose phosphate pathway (oxidative branch) I
Evidence in the reference record: experimental

Summary (from the reference record of this pathway):
General Information: The pentose phosphate pathway is an alternative way of oxidizing glucose. This oxidation is coupled with NADPH synthesis. The pathway has two primary reaction sequences: the pentose phosphate pathway (oxidative branch) I and the pentose phosphate pathway (non-oxidative branch). In the former, β-D-glucose 6-phosphate is oxidized to D-ribulose 5-phosphate; this step is the source of reducing equivalents for biosynthesis reactions in the shape of NADPH. The subsequent non-oxidative portion (the branch represented here) represents a series of transaldolase and transketolase reactions, in which D-ribulose 5-phosphate is converted into β-D-fructofuranose 6-phosphate and D-glyceraldehyde 3-phosphate. As a result this pathway is a source of reducing power and is also important for the conversion of hexoses to pentoses. This pathway is usually understood to be cytosolic. However, it was shown in spinach that the complete set of pentose phosphate pathway enzymes could be found in the chloroplasts of leaf cells, whereas only enzymes covering the first two steps of the pathway could be found in the cytosol [PMID 12228497]. Additional information on the pathway and its enzymatic regulation can be found in.

Reactions in order:
1. D-ribulose 5-phosphate <=> D-xylulose 5-phosphate (EC 5.1.3.1; RIBULP3EPIM-RXN)
   enzyme: ribulose-phosphate 3-epimerase, encoded by ITC1587_BCHR2_G05047, ITC1587_BCHR6_G15738, ITC1587_BCHR11_G33383
2. D-ribulose 5-phosphate <=> D-ribose 5-phosphate (EC 5.3.1.6; RIB5PISOM-RXN)
   enzyme: ribose-5-phosphate isomerase, encoded by ITC1587_BCHR9_G25946, ITC1587_BCHR9_G27509, ITC1587_BCHR3_G08084, ITC1587_BCHR4_G08730, ITC1587_BCHR4_G08962, ITC1587_BCHR4_G09386, ITC1587_BCHR8_G21731, ITC1587_BCHR4_G09608, ITC1587_BCHR4_G09610, ITC1587_BCHR9_G25908
3. D-ribose 5-phosphate + D-xylulose 5-phosphate <=> D-sedoheptulose 7-phosphate + D-glyceraldehyde 3-phosphate (EC 2.2.1.1; 1TRANSKETO-RXN)
   enzyme: transketolase, encoded by ITC1587_BCHR9_G27338, ITC1587_BCHR3_G06195, ITC1587_BCHR3_G06200, ITC1587_BCHRUN_RANDOM_G36196, ITC1587_BCHR11_G31869, ITC1587_BCHRUN_RANDOM_G39504, ITC1587_BCHR1_G01735
   follows step 1
4. D-sedoheptulose 7-phosphate + D-glyceraldehyde 3-phosphate <=> β-D-fructofuranose 6-phosphate + D-erythrose 4-phosphate (EC 2.2.1.2; TRANSALDOL-RXN)
   enzyme: transaldolase, encoded by ITC1587_BCHR2_G05003, ITC1587_BCHRUN_RANDOM_G39504
5. D-erythrose 4-phosphate + D-xylulose 5-phosphate <=> β-D-fructofuranose 6-phosphate + D-glyceraldehyde 3-phosphate (EC 2.2.1.1; 2TRANSKETO-RXN)
   enzyme: transketolase, encoded by ITC1587_BCHR9_G27338, ITC1587_BCHR3_G06195, ITC1587_BCHR3_G06200, ITC1587_BCHRUN_RANDOM_G36196, ITC1587_BCHR11_G31869, ITC1587_BCHRUN_RANDOM_G39504, ITC1587_BCHR1_G01735

Genes (21): ITC1587_BCHR2_G05047, ITC1587_BCHR6_G15738, ITC1587_BCHR11_G33383, ITC1587_BCHR9_G25946, ITC1587_BCHR9_G27509, ITC1587_BCHR3_G08084, ITC1587_BCHR4_G08730, ITC1587_BCHR4_G08962, ITC1587_BCHR4_G09386, ITC1587_BCHR8_G21731, ITC1587_BCHR4_G09608, ITC1587_BCHR4_G09610, ITC1587_BCHR9_G25908, ITC1587_BCHR9_G27338, ITC1587_BCHR3_G06195, ITC1587_BCHR3_G06200, ITC1587_BCHRUN_RANDOM_G36196, ITC1587_BCHR11_G31869, ITC1587_BCHRUN_RANDOM_G39504, ITC1587_BCHR1_G01735, ITC1587_BCHR2_G05003
